Organism: Thermoflavifilum thermophilum. Proteins placed by automatic annotation (unreviewed entries).

Sub-pathway: L-serine from 3-phospho-D-glycerate
Step 1 of 3: phosphoglycerate dehydrogenase (EC 1.1.1.95); 2-oxoglutarate reductase (EC 1.1.1.399). Genes: SAMN05660895_2276 (A0A1I7NLX0)
  (2R)-3-phosphoglycerate + NAD(+) = 3-phosphooxypyruvate + NADH + H(+) [RHEA:12641]
  (R)-2-hydroxyglutarate + NAD(+) = 2-oxoglutarate + NADH + H(+) [RHEA:49612]
Step 2 of 3: phosphoserine transaminase (EC 2.6.1.52). Genes: serC (SAMN05660895_1225, A0A1I7NBE7)
  O-phospho-L-serine + 2-oxoglutarate = 3-phosphooxypyruvate + L-glutamate [RHEA:14329]
  4-(phosphooxy)-L-threonine + 2-oxoglutarate = (R)-3-hydroxy-2-oxo-4-phosphooxybutanoate + L-glutamate [RHEA:16573]

Pathway: L-serine biosynthesis (amino-acid biosynthesis) in Thermoflavifilum thermophilum.
